Cell cycle organisation > germline development > embryogenesis > regulatory factor (GEX1)
Eragrostis curvula, MapMan bin assignment (PLAZA 5.0)

Identifier: 13.7.4.1
Parent bin: Cell cycle organisation > germline development > embryogenesis

Genes assigned to this bin (3):
- EJB05_43222
- EJB05_51112
- EJB05_56090
